Organism: Homo sapiens
Evidence: text mining, prediction, high-throughput screens or automatic expansion of pathway diagrams; not curated as such by hand

Text-mined or predicted regulation:
TBP (TATA-box-binding protein) induces transcription of [this gene product] [ExTRI; PMID 12016223, 18700021]
Transcription factors without a cited paper, each regulates transcription of [this gene product]: ETS1 [HOCOMOCO, JASPAR, PAZAR, DoRothEA confidence C]; GABPA [ENCODE-proximal]; HNF4A, STAT1 [PAZAR, DoRothEA confidence D]; ZBTB11 [ReMap, DoRothEA confidence D]

Target: BRF2
Identifier: Q9HAW0
Protein name: Transcription factor IIIB 50 kDa subunit